CTP biosynthesis via de novo pathway in Chlorobium ferrooxidans DSM 13031

Class: Pyrimidine metabolism. Proteins placed by automatic annotation (unreviewed entries).

Sub-pathway: UDP from UMP (UMPK route)
Step 1 of 1: UMP kinase (EC 2.7.4.22). Genes: pyrH (CferDRAFT_2039, Q0YUJ8)
  UMP + ATP = UDP + ADP [RHEA:24400]

Sub-pathway: CTP from UDP
Step 2 of 2: CTP synthase (glutamine hydrolyzing) (EC 6.3.4.2). Genes: pyrG (CferDRAFT_0015, Q0YNY6)
  UTP + L-glutamine + ATP + H2O = CTP + L-glutamate + ADP + phosphate + 2 H(+) [RHEA:26426]
  UTP + NH4(+) + ATP = CTP + ADP + phosphate + 2 H(+) [RHEA:16597]
  L-glutamine + H2O = L-glutamate + NH4(+) [RHEA:15889]
